# Multi-process regulation > Programmed Cell Death (PCD) system

Organism: Triticum turgidum
Source: MapMan bin assignment (PLAZA 5.0)

Multi-process regulation > Programmed Cell Death (PCD) system > PCD regulatory protein (LSD/LOL) (8):
TRITD7Bv1G119270, TRITD5Av1G199330, TRITD7Av1G161330, TRITD1Av1G173720, TRITD1Bv1G159400, TRITD5Bv1G194080, TRITD5Av1G021790, TRITD5Bv1G022070

Multi-process regulation > Programmed Cell Death (PCD) system > PCD regulatory factor (ILP) (6):
TRITD2Av1G137440, TRITD2Bv1G122180, TRITD3Av1G140840, TRITD3Bv1G127340, TRITD5Av1G214900, TRITD5Bv1G211270

Multi-process regulation > Programmed Cell Death (PCD) system > PCD regulatory protein (CAD1) (4):
TRITD3Av1G181400, TRITD4Av1G153090, TRITD3Bv1G163580, TRITD4Bv1G049450

Multi-process regulation > Programmed Cell Death (PCD) system > LSD-interacting PCD regulatory protein (GILP) (2):
TRITD2Av1G018900, TRITD2Bv1G025030

Multi-process regulation > Programmed Cell Death (PCD) system > PCD suppressor (BI-1) (2):
TRITD6Bv1G033580, TRITD6Av1G021220

Multi-process regulation > Programmed Cell Death (PCD) system > vacuole-mediated cell death (37):
TRITD1Av1G138790 TRITD1Av1G187690 TRITD1Bv1G132570 TRITD1Bv1G176450 TRITD1Bv1G224670 TRITD2Av1G023400 TRITD2Av1G227900 TRITD2Av1G228310 TRITD2Bv1G189540 TRITD2Bv1G189800 TRITD3Av1G036160 TRITD3Av1G128880 TRITD3Av1G204330 TRITD3Av1G248760 TRITD3Av1G283430 TRITD3Bv1G045350 TRITD3Bv1G118360 TRITD3Bv1G240240 TRITD3Bv1G270590 TRITD3Bv1G279430 TRITD4Av1G180830 TRITD4Bv1G024110 TRITD4Bv1G203810 TRITD4Bv1G204140 TRITD5Av1G050060
TRITD5Av1G145160 TRITD5Av1G255440 TRITD5Av1G255520 TRITD5Bv1G046330 TRITD5Bv1G086810 TRITD5Bv1G135160 TRITD5Bv1G191900 TRITD6Av1G153200 TRITD6Av1G175440 TRITD6Bv1G139480 TRITD6Bv1G164360 TRITD7Bv1G135180

Multi-process regulation > Programmed Cell Death (PCD) system > PCD suppressor (BON) (6):
TRITD1Av1G152830, TRITD1Bv1G140050, TRITD6Av1G012640, TRITD6Av1G093850, TRITD6Bv1G017390, TRITD6Bv1G104130

Multi-process regulation > Programmed Cell Death (PCD) system > PCD suppressor protein kinase (ADI3) (3):
TRITD6Bv1G141600, TRITD2Bv1G194020, TRITD2Av1G232110

Multi-process regulation > Programmed Cell Death (PCD) system > PCD regulatory factor (PDCD5) (1):
TRITD1Bv1G201700

Multi-process regulation > Programmed Cell Death (PCD) system > CPR5-CKI signalling pathway (4):
TRITD3Av1G243180 TRITD3Bv1G234590 TRITD6Av1G197280 TRITD6Bv1G191310

Identifier: 27.2
Parent bin: Multi-process regulation
Child terms with annotated genes: Multi-process regulation > Programmed Cell Death (PCD) system > PCD regulatory protein (LSD/LOL) (8); Multi-process regulation > Programmed Cell Death (PCD) system > PCD regulatory factor (ILP) (6); Multi-process regulation > Programmed Cell Death (PCD) system > PCD regulatory protein (CAD1) (4); Multi-process regulation > Programmed Cell Death (PCD) system > LSD-interacting PCD regulatory protein (GILP) (2); Multi-process regulation > Programmed Cell Death (PCD) system > PCD suppressor (BI-1) (2); Multi-process regulation > Programmed Cell Death (PCD) system > vacuole-mediated cell death (37); Multi-process regulation > Programmed Cell Death (PCD) system > PCD suppressor (BON) (6); Multi-process regulation > Programmed Cell Death (PCD) system > PCD suppressor protein kinase (ADI3) (3); Multi-process regulation > Programmed Cell Death (PCD) system > PCD regulatory factor (PDCD5) (1); Multi-process regulation > Programmed Cell Death (PCD) system > CPR5-CKI signalling pathway (4)
